Tricarboxylic acid cycle in Aliiruegeria haliotis

Class: Carbohydrate metabolism. Proteins placed by automatic annotation (unreviewed entries).

Sub-pathway: isocitrate from oxaloacetate
Step 1 of 2: citrate synthase (unknown stereospecificity) (EC 2.3.3.16); citrate (Si)-synthase (EC 2.3.3.1). Genes: CLV78_101939 (A0A2T0S095)
  oxaloacetate + acetyl-CoA + H2O = citrate + CoA + H(+) [RHEA:16845]
Step 2 of 2: aconitate hydratase (EC 4.2.1.3); 2-methylisocitrate dehydratase (EC 4.2.1.99). Genes: CLV78_101835 (A0A2T0RZY3)
  citrate = D-threo-isocitrate [RHEA:10336]
  (2S,3R)-3-hydroxybutane-1,2,3-tricarboxylate = 2-methyl-cis-aconitate + H2O [RHEA:17941]

Sub-pathway: succinate from succinyl-CoA (ligase route)
Step 1 of 1: succinate--CoA ligase (ADP-forming) (EC 6.2.1.5); succinate--CoA ligase (GDP-forming) (EC 6.2.1.4). Genes: sucD (CLV78_10872, A0A2T0RKZ6)
  succinate + ATP + CoA = succinyl-CoA + ADP + phosphate [RHEA:17661]
  GTP + succinate + CoA = succinyl-CoA + GDP + phosphate [RHEA:22120]
Step 1 of 1: succinate--CoA ligase (ADP-forming) (EC 6.2.1.5); succinate--CoA ligase (GDP-forming) (EC 6.2.1.4); malate--CoA ligase (EC 6.2.1.9). Genes: sucC (CLV78_10873, A0A2T0RKZ9)
  succinate + ATP + CoA = succinyl-CoA + ADP + phosphate [RHEA:17661]
  GTP + succinate + CoA = succinyl-CoA + GDP + phosphate [RHEA:22120]
  (S)-malate + ATP + CoA = (S)-malyl-CoA + ADP + phosphate [RHEA:26193]

Sub-pathway: fumarate from succinate (eukaryal route)
Step 1 of 1: succinate dehydrogenase (EC 1.3.5.1). Genes: CLV78_10885 (A0A2T0RKU8), CLV78_10883 (A0A2T0RL09)
  a quinone + succinate = fumarate + a quinol [RHEA:40523]

Sub-pathway: (S)-malate from fumarate
Step 1 of 1: fumarate hydratase (EC 4.2.1.2). Genes: fumC (CLV78_101596, A0A2T0RZC3)
  (S)-malate = fumarate + H2O [RHEA:12460]

Not placed at a step:
Other members. Genes: CLV78_101789 (A0A2T0RZT1)
